L-isoleucine biosynthesis in Streptococcus equinus ATCC 700338

Class: Amino-acid biosynthesis. Proteins placed by automatic annotation (unreviewed entries).

Sub-pathway: 2-oxobutanoate from L-threonine
Step 1 of 1: threonine ammonia-lyase (EC 4.3.1.19). Genes: ilvA (HMPREF9319_0237, E0PBL4)
  L-threonine = 2-oxobutanoate + NH4(+) [RHEA:22108]

Sub-pathway: L-isoleucine from 2-oxobutanoate
Step 1 of 4: acetolactate synthase (EC 2.2.1.6). Genes: ilvB (HMPREF9319_0234, E0PBL1), ilvN (HMPREF9319_0235, E0PBL2)
  2 pyruvate + H(+) = (2S)-2-acetolactate + CO2 [RHEA:25249]
Step 2 of 4: ketol-acid reductoisomerase (NADP(+)) (EC 1.1.1.86); ketol-acid reductoisomerase [NAD(P)(+)] (EC 1.1.1.383). Genes: ilvC (HMPREF9319_0236, E0PBL3)
  (2R)-2,3-dihydroxy-3-methylbutanoate + NADP(+) = (2S)-2-acetolactate + NADPH + H(+) [RHEA:22068]
  (2R,3R)-2,3-dihydroxy-3-methylpentanoate + NADP(+) = (S)-2-ethyl-2-hydroxy-3-oxobutanoate + NADPH + H(+) [RHEA:13493]
Step 3 of 4: dihydroxy-acid dehydratase (EC 4.2.1.9). Genes: ilvD (HMPREF9319_0233, E0PBL0)
  (2R)-2,3-dihydroxy-3-methylbutanoate = 3-methyl-2-oxobutanoate + H2O [RHEA:24809]
  (2R,3R)-2,3-dihydroxy-3-methylpentanoate = (S)-3-methyl-2-oxopentanoate + H2O [RHEA:27694]
Step 4 of 4: branched-chain-amino-acid transaminase (EC 2.6.1.42). Genes: ilvE (HMPREF9319_0840, E0PDB7)
  L-isoleucine + 2-oxoglutarate = (S)-3-methyl-2-oxopentanoate + L-glutamate [RHEA:24801]
  L-valine + 2-oxoglutarate = 3-methyl-2-oxobutanoate + L-glutamate [RHEA:24813]
  L-leucine + 2-oxoglutarate = 4-methyl-2-oxopentanoate + L-glutamate [RHEA:18321]
